Organism: Deinococcus aerius. Proteins placed by automatic annotation (unreviewed entries).

Sub-pathway: acetyl-CoA from acetate
Step 1 of 2: acetate kinase (EC 2.7.2.1). Genes: ackA (DAERI_160020, A0A2I9CZI2)
  acetate + ATP = acetyl phosphate + ADP [RHEA:11352]
Step 2 of 2: phosphate acetyltransferase (EC 2.3.1.8). Genes: DAERI_160021 (A0A2I9CZI6)
  acetyl-CoA + phosphate = acetyl phosphate + CoA [RHEA:19521]

Pathway: acetyl-CoA biosynthesis (metabolic intermediate biosynthesis) in Deinococcus aerius.
